Tartrate degradation in Roseicella frigidaeris

Class: Carbohydrate acid metabolism. Proteins placed by automatic annotation (unreviewed entries).

Sub-pathway: 2-hydroxy-3-oxosuccinate from L-tartrate
Step 1 of 1: tartrate dehydrogenase (EC 1.1.1.93); D-malate dehydrogenase (decarboxylating) (EC 1.1.1.83); tartrate decarboxylase (EC 4.1.1.73). Genes: DOO78_13335 (A0A327M8K8)
  (2R,3R)-tartrate + NAD(+) = 2-hydroxy-3-oxosuccinate + NADH + H(+) [RHEA:15209]
  tartrate + NAD(+) = 2-hydroxy-3-oxosuccinate + NADH + H(+) [RHEA:18853]
  (R)-malate + NAD(+) = pyruvate + CO2 + NADH [RHEA:18365]
  (2R,3S)-tartrate + NAD(+) = 2-hydroxy-3-oxosuccinate + NADH + H(+) [RHEA:16457]
  (2R,3R)-tartrate + H(+) = (R)-glycerate + CO2 [RHEA:13317]
Step 1 of 1: tartrate dehydrogenase (EC 1.1.1.93); D-malate dehydrogenase (decarboxylating) (EC 1.1.1.83); tartrate decarboxylase (EC 4.1.1.73). Genes: DOO78_23205 (A0A327LYH5)
  tartrate + NAD(+) = 2-hydroxy-3-oxosuccinate + NADH + H(+) [RHEA:18853]
  (2R,3S)-tartrate + NAD(+) = 2-hydroxy-3-oxosuccinate + NADH + H(+) [RHEA:16457]
  (2R,3R)-tartrate + NAD(+) = 2-hydroxy-3-oxosuccinate + NADH + H(+) [RHEA:15209]
  (R)-malate + NAD(+) = pyruvate + CO2 + NADH [RHEA:18365]
  (2R,3R)-tartrate + H(+) = (R)-glycerate + CO2 [RHEA:13317]
